Pathway: Glycerolipid metabolism - Streptococcus toyakuensis
KEGG pathway stoy00561
Organism: Streptococcus toyakuensis (Prokaryotes > Bacteria > Bacilli > Streptococcus)
Derived from the reference map by orthology, which does not show that the pathway is active here.
Class: Metabolism > Lipid metabolism

Reactions
* Glycerol => sn-Glycerol 3-phosphate. ATP + Glycerol <=> ADP + sn-Glycerol 3-phosphate (R00847, EC 2.7.1.30). Catalysed by glycerol kinase: glpK (STYK_19140).
* Acyl phosphate + sn-Glycerol 3-phosphate => 1-Acyl-sn-glycerol 3-phosphate. Acyl phosphate + sn-Glycerol 3-phosphate <=> 1-Acyl-sn-glycerol 3-phosphate + Orthophosphate (R12241, EC 2.3.1.275). Catalysed by acyl phosphate:glycerol-3-phosphate acyltransferase: plsY (STYK_08120).
* Diglucosyldiacylglycerol => Glycerophosphoglycoglycerolipid. Phosphatidylglycerol + Diglucosyldiacylglycerol <=> 1,2-Diacyl-sn-glycerol + Glycerophosphoglycoglycerolipid (R05081, EC 2.7.8.20). Catalysed by lipoteichoic acid synthase: STYK_06910.
* Digalactosyl-diacylglycerol => 1,2-Diacyl-3-beta-D-galactosyl-sn-glycerol. Digalactosyl-diacylglycerol + H2O <=> 1,2-Diacyl-3-beta-D-galactosyl-sn-glycerol + D-Galactose (R04470, EC 3.2.1.22). Catalysed by alpha-galactosidase: aga (STYK_03940).
* 1,2-Diacyl-sn-glycerol => 1,2-Diacyl-3-alpha-D-glucosyl-sn-glycerol. UDP-glucose + 1,2-Diacyl-sn-glycerol <=> UDP + 1,2-Diacyl-3-alpha-D-glucosyl-sn-glycerol (R10850, EC 2.4.1.337). Catalysed by 1,2-diacylglycerol 3-alpha-glucosyltransferase: STYK_08990.
* alpha-Kojibiosyldiacylglycerol => Glycerophosphoglycoglycerolipid. Phosphatidylglycerol + alpha-Kojibiosyldiacylglycerol <=> 1,2-Diacyl-sn-glycerol + Glycerophosphoglycoglycerolipid (R10849, EC 2.7.8.20). Catalysed by lipoteichoic acid synthase: STYK_06910.
* Glycerone => Glycerone phosphate. Phosphoenolpyruvate + Glycerone <=> Pyruvate + Glycerone phosphate (R01012, EC 2.7.1.121). Catalysed by phosphoenolpyruvate---glycerone phosphotransferase subunit DhaK: STYK_09600; phosphoenolpyruvate---glycerone phosphotransferase subunit DhaL: STYK_09610; phosphoenolpyruvate---glycerone phosphotransferase subunit DhaM: STYK_09620.
* D-Glycerate => 2-Phospho-D-glycerate. D-Glycerate + ATP <=> 2-Phospho-D-glycerate + ADP (R08572, EC 2.7.1.165). Catalysed by glycerate 2-kinase: glxK (STYK_11490).
* Acyl-[acyl-carrier protein] => Acyl phosphate. Acyl-[acyl-carrier protein] + Orthophosphate <=> Acyl phosphate + Acyl-carrier protein (R12240, EC 2.3.1.274). Catalysed by phosphate acyltransferase: plsX (STYK_00360).
